A KEGG organism pathway
Organism: Bartonella taylorii (Prokaryotes > Bacteria > Alphaproteobacteria > Bartonella)
Derived from the reference map by orthology, which does not show that the pathway is active here.

## Reactions
* L-Tyrosine <=> 3-(4-Hydroxyphenyl)pyruvate. L-Tyrosine + 2-Oxoglutarate <=> 3-(4-Hydroxyphenyl)pyruvate + L-Glutamate (R00734, EC 2.6.1.1). Catalysed by aspartate aminotransferase: LAJ60_03190.
* 3,4-Dihydroxyphenylethyleneglycol <=> 3,4-Dihydroxymandelaldehyde. 3,4-Dihydroxyphenylethyleneglycol + NAD+ <=> 3,4-Dihydroxymandelaldehyde + NADH + H+ (R04880, EC 1.1.1.1). Catalysed by alcohol dehydrogenase: LAJ60_01740.

This pathway is Tyrosine metabolism - Bartonella taylorii.
KEGG pathway btay00350
Class: Metabolism > Amino acid metabolism
